Organism: Lolium perenne
Source: MapMan bin assignment (PLAZA 5.0)

Genes assigned to this bin (2):
- V3.Lp_chr4_0G27662
- V3.Lp_chr6_0G1934

MapMan bin: Vesicle trafficking > post-Golgi trafficking > target membrane fusion > membrane fusion complexes > Qc-type SNARE components > SYP5-group component
Identifier: 22.3.5.1.4.1
Parent bin: Vesicle trafficking > post-Golgi trafficking > target membrane fusion > membrane fusion complexes > Qc-type SNARE components
